A KEGG organism pathway
Organism: Roseobacter fucihabitans (Prokaryotes > Bacteria > Alphaproteobacteria > Roseobacter)
The steps and any description are KEGG's general ones. This genome's genes are matched to them by orthology.

[Reactions]
* Sulfate <=> Adenylyl sulfate. ATP + Sulfate <=> Diphosphate + Adenylyl sulfate (R00529, EC 2.7.7.4). Catalysed by sulfate adenylyltransferase: sat_cysC (ROLI_046150).
* 3'-Phosphoadenylyl sulfate => Sulfite. Thioredoxin + 3'-Phosphoadenylyl sulfate <=> Thioredoxin disulfide + Sulfite + Adenosine 3',5'-bisphosphate (R02021, EC 1.8.4.8). Catalysed by phosphoadenosine phosphosulfate reductase: cysH (ROLI_019850).
* 3'-Phosphoadenylyl sulfate => Adenylyl sulfate. 3'-Phosphoadenylyl sulfate + H2O <=> Adenylyl sulfate + Orthophosphate (R00508, EC 3.1.3.7). Catalysed by 3'(2'), 5'-bisphosphate nucleotidase: cysQ (ROLI_043380).
* Sulfite => Sulfate. Sulfite + Quinone + H2O <=> Sulfate + Hydroquinone (R11487, EC 1.8.5.6). Catalysed by sulfite dehydrogenase (quinone) subunit SoeA: soeA (ROLI_039410); sulfite dehydrogenase (quinone) subunit SoeB: soeB (ROLI_039420); sulfite dehydrogenase (quinone) subunit SoeC: soeC (ROLI_039430).

[Other genes on the map]
* ROLI_002830: hypothetical protein [K15551]
* ROLI_002850: hypothetical protein [K15552]
* tauB (ROLI_002840): (GenBank) Taurine import ATP-binding protein TauB [K10831; EC 7.6.2.7]

The pathway described above: Sulfur metabolism - Roseobacter fucihabitans
KEGG pathway rfu00920
Class: Metabolism > Energy metabolism

[Modules complete in this genome]
* Cysteine biosynthesis, serine => cysteine (M00021)
* Sulfur oxidation, SOX system, thiosulfate => sulfate (M00595)
